Malonyl-CoA biosynthesis in Algoriphagus sanaruensis

Class: Lipid metabolism. Proteins placed by automatic annotation (unreviewed entries).

Sub-pathway: malonyl-CoA from acetyl-CoA
Step 1 of 1: biotin carboxylase (EC 6.3.4.14). Genes: AO498_09425 (A0A142END4)
  N(6)-biotinyl-L-lysyl-[protein] + hydrogencarbonate + ATP = N(6)-carboxybiotinyl-L-lysyl-[protein] + ADP + phosphate + H(+) [RHEA:13501]
Step 1 of 1: acetyl-CoA carboxytransferase (EC 2.1.3.15). Genes: accD (AO498_01620, A0A142EIW7), accA (AO498_12120, A0A142EPY1)
  N(6)-carboxybiotinyl-L-lysyl-[protein] + acetyl-CoA = N(6)-biotinyl-L-lysyl-[protein] + malonyl-CoA [RHEA:54728]

Not placed at a step:
Other members. Genes: AO498_11450 (A0A142EPJ7)
